Thiamine diphosphate biosynthesis in Neogobius melanostomus

Class: Cofactor biosynthesis. Proteins placed by automatic annotation (unreviewed entries).

Sub-pathway: thiamine diphosphate from thiamine
Step 1 of 1. Genes: ENSNMLG00000006960.1 (A0A8C6SRH8)
  thiamine + UTP = thiamine diphosphate + UMP + H(+) [RHEA:79423]
